Organism: Fontibacillus phaseoli. Proteins placed by automatic annotation (unreviewed entries).

Sub-pathway: L-leucine from 3-methyl-2-oxobutanoate
Step 1 of 4: 2-isopropylmalate synthase (EC 2.3.3.13). Genes: leuA (DFP94_1035, A0A369BIN0), leuA (DFP94_1011200, A0A369BPQ1)
  3-methyl-2-oxobutanoate + acetyl-CoA + H2O = (2S)-2-isopropylmalate + CoA + H(+) [RHEA:21524]
Step 2 of 4: 3-isopropylmalate dehydratase (EC 4.2.1.33). Genes: leuD (DFP94_101961, A0A369BP29), leuC (DFP94_101960, A0A369BPP9)
  (2R,3S)-3-isopropylmalate = (2S)-2-isopropylmalate [RHEA:32287]
Step 3 of 4: 3-isopropylmalate dehydrogenase (EC 1.1.1.85). Genes: leuB (DFP94_1033, A0A369BGA8)
  (2R,3S)-3-isopropylmalate + NAD(+) = 4-methyl-2-oxopentanoate + CO2 + NADH [RHEA:32271]
Step 4 of 4: branched-chain-amino-acid transaminase (EC 2.6.1.42). Genes: DFP94_1011016 (A0A369BSM0)
  L-isoleucine + 2-oxoglutarate = (S)-3-methyl-2-oxopentanoate + L-glutamate [RHEA:24801]
  L-valine + 2-oxoglutarate = 3-methyl-2-oxobutanoate + L-glutamate [RHEA:24813]
  L-leucine + 2-oxoglutarate = 4-methyl-2-oxopentanoate + L-glutamate [RHEA:18321]
Step 4 of 4: branched-chain-amino-acid transaminase (EC 2.6.1.42). Genes: ilvE (DFP94_104342, A0A369BE96)
  L-valine + 2-oxoglutarate = 3-methyl-2-oxobutanoate + L-glutamate [RHEA:24813]
  L-isoleucine + 2-oxoglutarate = (S)-3-methyl-2-oxopentanoate + L-glutamate [RHEA:24801]
  L-leucine + 2-oxoglutarate = 4-methyl-2-oxopentanoate + L-glutamate [RHEA:18321]

Pathway: L-leucine biosynthesis (amino-acid biosynthesis) in Fontibacillus phaseoli.
